Organism: Paraoerskovia marina. Proteins placed by automatic annotation (unreviewed entries).

Member: glucuronate isomerase (EC 5.3.1.12). Genes: SAMN04489860_0196 (A0A1H1MCG7)
  D-glucuronate = D-fructuronate [RHEA:13049]

Pathway: pentose and glucuronate interconversion (carbohydrate metabolism) in Paraoerskovia marina.
